Riboflavin metabolism - Calonectris borealis (Cory's shearwater)
KEGG pathway cbor00740
Organism: Calonectris borealis (Cory's shearwater) (Eukaryotes > Animals > Birds > other Neoaves)
Derived from the reference map by orthology, which does not show that the pathway is active here.
Only part of this genome's gene assignments is listed here.
Class: Metabolism > Metabolism of cofactors and vitamins

[Reactions]
  Riboflavin => FMN. ATP + Riboflavin <=> ADP + FMN (R00549, EC 2.7.1.26). Catalysed by riboflavin kinase: 142075183, RFK (142076000).
  FMN => FAD. ATP + FMN <=> Diphosphate + FAD (R00161, EC 2.7.7.2). Catalysed by FAD synthetase: FLAD1 (142094113).
  FMN => Riboflavin. FMN + H2O <=> Riboflavin + Orthophosphate (R00548, EC 3.1.3.2). Catalysed by tartrate-resistant acid phosphatase type 5: ACP5 (142073846); low molecular weight phosphotyrosine protein phosphatase: ACP1 (142080175); lysosomal acid phosphatase: ACP2 (142083110).
  Riboflavin => Reduced riboflavin. Reduced riboflavin + NADP+ <=> Riboflavin + NADPH + H+ (R05707, EC 1.5.1.30). Catalysed by biliverdin reductase / flavin reductase: BLVRB (142074021).
  FAD => FMN. FAD + H2O <=> AMP + FMN (R00160, EC 3.6.1.9). Catalysed by ectonucleotide pyrophosphatase/phosphodiesterase family member 1/3: ENPP1 (142080457), ENPP3 (142080458).
  FAD => FADH2. FAD + NADPH + H+ <=> FADH2 + NADP+ (R09520, EC 1.5.1.30). Catalysed by biliverdin reductase / flavin reductase: BLVRB.
